L-phenylalanine biosynthesis in Pseudosulfitobacter pseudonitzschiae

Class: Amino-acid biosynthesis. Proteins placed by automatic annotation (unreviewed entries).

Sub-pathway: phenylpyruvate from prephenate
Step 1 of 1: prephenate dehydratase (EC 4.2.1.51). Genes: SUH3_23190 (A0A073J021), pheA (SULPSESMR1_02771, A0A221K3I3)
  prephenate + H(+) = 3-phenylpyruvate + CO2 + H2O [RHEA:21648]
